One subsystem of AGORA2 Nesterenkonia massiliensis NP1, a genome-scale metabolic model of Nesterenkonia massiliensis NP1, version 2.01: 7 reactions and 4 genes.
Reactions are grouped by the subsystem they have in other AGORA2 strains.

reaction | equation | compartment | EC | gene rule | PMID
Glyoxylate synthase, reversible | Coenzyme A + proton + L-malate <-> Acetyl-CoA + glyoxylate + Water | cytoplasm | 2.3.3.9 | TX78_RS07155 | -
Glyoxylate Oxidase | glyoxylate + Water + Nicotinamide adenine dinucleotide -> 2 proton + Nicotinamide adenine dinucleotide - reduced + oxalate(2-) | cytoplasm | - | TX78_RS06725 | -
Phosphoglycolate Phosphatase | 2-phosphonatoglycolate(3-) + Water -> glycolate + hydrogenphosphate | cytoplasm | 3.1.3.18 | TX78_RS05970 | -
Glycolate oxidase | glycolate + O2 -> glyoxylate + Hydrogen peroxide | cytoplasm | 1.1.3.15 | unknown gene and TX78_RS03605 | -
Glycolate oxidase | glycolate + Ubiquinone-8 -> glyoxylate + Ubiquinol-8 | cytoplasm | 1.1.3.15 | unknown gene and TX78_RS03605 and unknown gene | -
Glycolate oxidase | glycolate + Menaquinone 8 -> glyoxylate + Menaquinol 8 | cytoplasm | 1.1.3.15 | unknown gene and TX78_RS03605 and unknown gene | -
Glycolate oxidase | 2-Demethylmenaquinone 8 + glycolate -> 2-Demethylmenaquinol 8 + glyoxylate | cytoplasm | 1.1.3.15 | unknown gene and TX78_RS03605 and unknown gene | -

Subsystem: Glyoxylate and dicarboxylate metabolism